A KEGG organism pathway
Organism: Corynebacterium urogenitale (Prokaryotes > Bacteria > Actinomycetota > Corynebacterium)
The steps and any description are KEGG's general ones. This genome's genes are matched to them by orthology.

Reaction sequence 1:
1. 3-Phospho-D-glycerate => 3-Phosphonooxypyruvate. 3-Phospho-D-glycerate + NAD+ <=> 3-Phosphonooxypyruvate + NADH + H+ (R01513, EC 1.1.1.95). Catalysed by D-3-phosphoglycerate dehydrogenase / 2-oxoglutarate reductase: serA (CUROG_06450).
2. 3-Phosphonooxypyruvate => O-Phospho-L-serine. O-Phospho-L-serine + 2-Oxoglutarate <=> 3-Phosphonooxypyruvate + L-Glutamate (R04173, EC 2.6.1.52). Catalysed by phosphoserine aminotransferase: serC (CUROG_02345).
3. O-Phospho-L-serine => L-Serine. O-Phospho-L-serine + H2O <=> L-Serine + Orthophosphate (R00582, EC 3.1.3.3). Catalysed by phosphoserine phosphatase: serB1 (CUROG_02700).

Reaction sequence 2 (genes listed for only part of it):
1. D-Ribulose 5-phosphate + Formaldehyde => D-arabino-Hex-3-ulose 6-phosphate. Reaction R05338. No gene is listed for this step.
2. D-arabino-Hex-3-ulose 6-phosphate => D-Fructose 6-phosphate. Reaction R05339. No gene is listed for this step.
3. D-Fructose 6-phosphate => D-Fructose 1,6-bisphosphate. ATP + D-Fructose 6-phosphate <=> ADP + D-Fructose 1,6-bisphosphate (R00756, EC 2.7.1.11). Catalysed by ATP-dependent phosphofructokinase / diphosphate-dependent phosphofructokinase: pfkA (CUROG_06525).
4. D-Fructose 1,6-bisphosphate <=> D-Glyceraldehyde 3-phosphate. D-Fructose 1,6-bisphosphate <=> Glycerone phosphate + D-Glyceraldehyde 3-phosphate (R01068, EC 4.1.2.13). Catalysed by fructose-bisphosphate aldolase, class II: fba (CUROG_01440).

Further reactions:
  Glycine => L-Serine. 5,10-Methylenetetrahydrofolate + Glycine + H2O <=> Tetrahydrofolate + L-Serine (R00945, EC 2.1.2.1). Catalysed by glycine hydroxymethyltransferase: glyA1 (CUROG_07295).
  2-Phospho-D-glycerate <=> Phosphoenolpyruvate. 2-Phospho-D-glycerate <=> Phosphoenolpyruvate + H2O (R00658, EC 4.2.1.11). Catalysed by enolase 1/2/3: eno (CUROG_07460).
  Phosphoenolpyruvate => Oxaloacetate. Orthophosphate + Oxaloacetate <=> H2O + Phosphoenolpyruvate + CO2 (R00345, EC 4.1.1.31). Catalysed by phosphoenolpyruvate carboxylase: ppc (CUROG_05075).
  Oxaloacetate => (S)-Malate. (S)-Malate + NAD+ <=> Oxaloacetate + NADH + H+ (R00342, EC 1.1.1.37). Catalysed by malate dehydrogenase: mdh (CUROG_02995).
  Acetate <=> Acetyl phosphate. ATP + Acetate <=> ADP + Acetyl phosphate (R00315, EC 2.7.2.1). Catalysed by acetate kinase: ackA (CUROG_01570).
  Acetyl phosphate <=> Acetyl-CoA. Acetyl-CoA + Orthophosphate <=> CoA + Acetyl phosphate (R00230, EC 2.3.1.8). Catalysed by phosphate acetyltransferase: pta (CUROG_01565).
  (2R)-3-Sulfolactate => 3-Sulfopyruvate. (2R)-3-Sulfolactate + NAD+ <=> 3-Sulfopyruvate + NADH + H+ (R07136, EC 1.1.1.37). Catalysed by malate dehydrogenase: mdh.
  D-Fructose 1,6-bisphosphate => D-Fructose 6-phosphate. D-Fructose 1,6-bisphosphate + H2O <=> D-Fructose 6-phosphate + Orthophosphate (R00762, EC 3.1.3.11). Catalysed by fructose-1,6-bisphosphatase II: glpX (CUROG_07205).
  L-Serine => 5,10-Methylenetetrahydromethanopterin. L-Serine + 5,6,7,8-Tetrahydromethanopterin <=> 5,10-Methylenetetrahydromethanopterin + Glycine + H2O (R09099, EC 2.1.2.1). Catalysed by glycine hydroxymethyltransferase: glyA1.
  2-Phospho-D-glycerate <=> 3-Phospho-D-glycerate (R01518, EC 5.4.2.11). Catalysed by 2,3-bisphosphoglycerate-dependent phosphoglycerate mutase: gpmA (CUROG_09330).

This pathway is Methane metabolism - Corynebacterium urogenitale.
KEGG pathway cuo00680
Class: Metabolism > Energy metabolism

Modules complete in this genome:
  Serine biosynthesis, glycerate-3P => serine (M00020)
